Organism: Photobacterium malacitanum. Proteins placed by automatic annotation (unreviewed entries).

Member: anhydro-N-acetylmuramic acid kinase (EC 2.7.1.170). Genes: anmK (PMAL9190_00394, A0A1Y6M6I8)
  1,6-anhydro-N-acetyl-beta-muramate + ATP + H2O = N-acetyl-D-muramate 6-phosphate + ADP + H(+) [RHEA:24952]
Member: N-acetylmuramic acid 6-phosphate etherase (EC 4.2.1.126). Genes: murQ (PMAL9190_02360, A0A1Y6MIW3)
  N-acetyl-D-muramate 6-phosphate + H2O = N-acetyl-D-glucosamine 6-phosphate + (R)-lactate [RHEA:26410]

Pathway: 1,6-anhydro-N-acetylmuramate degradation (amino-sugar metabolism) in Photobacterium malacitanum.
